Degradation of flavonoids - Maricaulis maris
KEGG pathway mmr00946
Organism: Maricaulis maris (Prokaryotes > Bacteria > Alphaproteobacteria > Maricaulis)
Genes are placed on KEGG's reference pathway by orthology. The organism may not use every step.
Only part of this genome's gene assignments is listed here.
Class: Metabolism > Biosynthesis of other secondary metabolites

## Reactions
* Daidzin => Daidzein. Daidzin + H2O <=> Daidzein + beta-D-Glucose (R13051, EC 3.2.1.21). Catalysed by beta-glucosidase: Mmar10_2726, Mmar10_2729.
* Genistin => Genistein. Genistin + H2O <=> Genistein + beta-D-Glucose (R13052, EC 3.2.1.21). Catalysed by beta-glucosidase: Mmar10_2726, Mmar10_2729.
* Isoquercitrin => Quercetin. Isoquercitrin + H2O <=> Quercetin + beta-D-Glucose (R13065, EC 3.2.1.21). Catalysed by beta-glucosidase: Mmar10_2726, Mmar10_2729.
* Naringenin 7-O-beta-D-glucoside => Naringenin. Naringenin 7-O-beta-D-glucoside + H2O <=> Naringenin + beta-D-Glucose (R13081, EC 3.2.1.21). Catalysed by beta-glucosidase: Mmar10_2726, Mmar10_2729.
